Organism: Daucus carota
Source: MapMan bin assignment (PLAZA 5.0)

Genes assigned to this bin (1):
- DCAR_011524

MapMan bin: Photosynthesis > photophosphorylation > chlororespiration > NADH dehydrogenase-like (NDH) complex > electron donor-binding subcomplex E > component NdhT
Identifier: 1.1.8.1.5.2
Parent bin: Photosynthesis > photophosphorylation > chlororespiration > NADH dehydrogenase-like (NDH) complex > electron donor-binding subcomplex E
